AMP biosynthesis via de novo pathway in Brevundimonas intermedia

Class: Purine metabolism. Proteins placed by automatic annotation (unreviewed entries).

Sub-pathway: AMP from IMP
Step 1 of 2: adenylosuccinate synthase (EC 6.3.4.4). Genes: purA (EGY25_02325, A0A4Y9S1Z3)
  IMP + L-aspartate + GTP = N(6)-(1,2-dicarboxyethyl)-AMP + GDP + phosphate + 2 H(+) [RHEA:15753]
Step 2 of 2: adenylosuccinate lyase (EC 4.3.2.2). Genes: EGY25_10605 (A0A4Y9RU34)
  (2S)-2-[5-amino-1-(5-phospho-beta-D-ribosyl)imidazole-4-carboxamido]succinate = 5-amino-1-(5-phospho-beta-D-ribosyl)imidazole-4-carboxamide + fumarate [RHEA:23920]
  N(6)-(1,2-dicarboxyethyl)-AMP = fumarate + AMP [RHEA:16853]
